A KEGG organism pathway
Organism: Ahniella affigens (Prokaryotes > Bacteria > other Gammaproteobacteria > Ahniella)
Derived from the reference map by orthology, which does not show that the pathway is active here.

[Reaction sequence 1 (genes listed for only part of it)]
1) Sulfur-carrier protein => Adenylyl-[sulfur-carrier protein]. Reaction R07459. No gene is listed for this step.
2) Adenylyl-[sulfur-carrier protein] => Thiocarboxy-[sulfur-carrier protein]. Reaction R07461. No gene is listed for this step.
3) New starting compound: L-Tyrosine => Iminoglycine. Reaction R10246. No gene is listed for this step.
4) 1-Deoxy-D-xylulose 5-phosphate + Iminoglycine + Thiocarboxy-[sulfur-carrier protein] => 2-[(2R,5Z)-2-Carboxy-4-methylthiazol-5(2H)-ylidene]ethyl phosphate. 1-Deoxy-D-xylulose 5-phosphate + Iminoglycine + Thiocarboxy-[sulfur-carrier protein] <=> 2-[(2R,5Z)-2-Carboxy-4-methylthiazol-5(2H)-ylidene]ethyl phosphate + Sulfur-carrier protein + 2 H2O (R10247, EC 2.8.1.10). Catalysed by thiazole synthase: C7S18_16425.
5) 2-[(2R,5Z)-2-Carboxy-4-methylthiazol-5(2H)-ylidene]ethyl phosphate => 2-(2-Carboxy-4-methylthiazol-5-yl)ethyl phosphate. Reaction R09977. No gene is listed for this step.
6) New starting compound: Aminoimidazole ribotide => 4-Amino-2-methyl-5-(phosphooxymethyl)pyrimidine. Aminoimidazole ribotide + S-Adenosyl-L-methionine <=> 4-Amino-2-methyl-5-(phosphooxymethyl)pyrimidine + 5'-Deoxyadenosine + L-Methionine + Formate + CO (R03472, EC 4.1.99.17). Catalysed by phosphomethylpyrimidine synthase: C7S18_06860.
7) 4-Amino-2-methyl-5-(phosphooxymethyl)pyrimidine => 4-Amino-5-hydroxymethyl-2-methylpyrimidine diphosphate. ATP + 4-Amino-2-methyl-5-(phosphooxymethyl)pyrimidine <=> ADP + 4-Amino-5-hydroxymethyl-2-methylpyrimidine diphosphate (R04509, EC 2.7.4.7). Catalysed by hydroxymethylpyrimidine/phosphomethylpyrimidine kinase: C7S18_12550.
8) 4-Amino-5-hydroxymethyl-2-methylpyrimidine diphosphate + 2-(2-Carboxy-4-methylthiazol-5-yl)ethyl phosphate => Thiamin monophosphate. 4-Amino-5-hydroxymethyl-2-methylpyrimidine diphosphate + 2-(2-Carboxy-4-methylthiazol-5-yl)ethyl phosphate <=> Thiamin monophosphate + Diphosphate + CO2 (R10712, EC 2.5.1.3). Catalysed by thiamine-phosphate pyrophosphorylase: C7S18_21650.
9) Thiamin monophosphate => Thiamin diphosphate. ATP + Thiamin monophosphate <=> ADP + Thiamin diphosphate (R00617, EC 2.7.4.16). Catalysed by thiamine-monophosphate kinase: thiL (C7S18_22505).

[Reaction sequence 2 (genes listed for only part of it)]
1) 5-(2-Hydroxyethyl)-4-methylthiazole => 4-Methyl-5-(2-phosphooxyethyl)thiazole. Reaction R04448. No gene is listed for this step.
2) New starting compound: 4-Amino-5-hydroxymethyl-2-methylpyrimidine => 4-Amino-2-methyl-5-(phosphooxymethyl)pyrimidine. ATP + 4-Amino-5-hydroxymethyl-2-methylpyrimidine <=> ADP + 4-Amino-2-methyl-5-(phosphooxymethyl)pyrimidine (R03471, EC 2.7.1.49). Catalysed by hydroxymethylpyrimidine/phosphomethylpyrimidine kinase: C7S18_12550.
3) 4-Amino-2-methyl-5-(phosphooxymethyl)pyrimidine => 4-Amino-5-hydroxymethyl-2-methylpyrimidine diphosphate. Reaction R04509 (C7S18_12550), as in step 7 of reaction sequence 1.
4) 4-Amino-5-hydroxymethyl-2-methylpyrimidine diphosphate + 4-Methyl-5-(2-phosphooxyethyl)thiazole => Thiamin monophosphate. 4-Amino-5-hydroxymethyl-2-methylpyrimidine diphosphate + 4-Methyl-5-(2-phosphooxyethyl)thiazole <=> Diphosphate + Thiamin monophosphate (R03223, EC 2.5.1.3). Catalysed by thiamine-phosphate pyrophosphorylase: C7S18_21650.

[Further reactions]
- Thiamin monophosphate => Thiamine. Thiamin monophosphate + H2O <=> Thiamine + Orthophosphate (R02135, EC 3.1.3.1, 3.1.3.100). Catalysed by alkaline phosphatase: C7S18_13565; ribosome biogenesis GTPase / thiamine phosphate phosphatase: rsgA (C7S18_21030).
- Thiamin diphosphate => Thiamin monophosphate. Thiamin diphosphate + H2O <=> Thiamin monophosphate + Orthophosphate (R00615, EC 3.6.1.-). Catalysed by ribosome biogenesis GTPase / thiamine phosphate phosphatase: rsgA.
- Thiamin diphosphate => Thiamin triphosphate. Thiamin diphosphate + ADP <=> Thiamin triphosphate + AMP (R11319, EC 2.7.4.3). Catalysed by adenylate kinase: C7S18_00405.
- D-Glyceraldehyde 3-phosphate + Pyruvate => 1-Deoxy-D-xylulose 5-phosphate. Pyruvate + D-Glyceraldehyde 3-phosphate <=> 1-Deoxy-D-xylulose 5-phosphate + CO2 (R05636, EC 2.2.1.7). Catalysed by 1-deoxy-D-xylulose-5-phosphate synthase: C7S18_16230.

[Compounds on the reference map, across all species]
NAD+; Pyridoxal phosphate; Pyruvate; Glycine; Thiamin diphosphate; L-Tyrosine; L-Cysteine; D-Glyceraldehyde 3-phosphate; Thiamine; Thiamin monophosphate; 4-Amino-5-hydroxymethyl-2-methylpyrimidine; Thiamine acetic acid; Thiamin triphosphate; Aminoimidazole ribotide; 5-(2-Hydroxyethyl)-4-methylthiazole; 4-Methyl-5-(2-phosphooxyethyl)thiazole; 4-Amino-2-methyl-5-(phosphooxymethyl)pyrimidine; 4-Amino-5-hydroxymethyl-2-methylpyrimidine diphosphate; Thiamine aldehyde; 1-Deoxy-D-xylulose 5-phosphate; Iminoglycine; Sulfur-carrier protein; [Enzyme]-cysteine; [Enzyme]-S-sulfanylcysteine; Adenylyl-[sulfur-carrier protein]; Thiocarboxy-[sulfur-carrier protein]; N-Formyl-4-amino-5-aminomethyl-2-methylpyrimidine; 2-[(2R,5Z)-2-Carboxy-4-methylthiazol-5(2H)-ylidene]ethyl phosphate; 2-(2-Carboxy-4-methylthiazol-5-yl)ethyl phosphate; 4-Amino-5-aminomethyl-2-methylpyrimidine; ADP-5-ethyl-4-methylthiazole-2-carboxylate

Name of this pathway: Thiamine metabolism - Ahniella affigens
KEGG pathway xba00730
Class: Metabolism > Metabolism of cofactors and vitamins

[Related pathways]
- Glycolysis / Gluconeogenesis; Purine metabolism; Glycine, serine and threonine metabolism; Cysteine and methionine metabolism; Phenylalanine, tyrosine and tryptophan biosynthesis; Vitamin B6 metabolism
